2-deoxy-D-ribose 1-phosphate degradation in Salegentibacter mishustinae

Class: Carbohydrate degradation. Proteins placed by automatic annotation (unreviewed entries).

Sub-pathway: D-glyceraldehyde 3-phosphate and acetaldehyde from 2-deoxy-alpha-D-ribose 1-phosphate
Step 2 of 2: deoxyribose-phosphate aldolase (EC 4.1.2.4). Genes: deoC (APR42_11910, A0A0Q9ZE49)
  2-deoxy-D-ribose 5-phosphate = D-glyceraldehyde 3-phosphate + acetaldehyde [RHEA:12821]
